# Xylene degradation - Niastella koreensis
KEGG pathway nko00622
Organism: Niastella koreensis (Prokaryotes > Bacteria > Bacteroidota > Niastella)
The steps and any description are KEGG's general ones. This genome's genes are matched to them by orthology.
Class: Metabolism > Xenobiotics biodegradation and metabolism

[Reactions]
4-Methylcatechol => 2-Hydroxy-5-methyl-cis,cis-muconic semialdehyde. 4-Methylcatechol + Oxygen <=> 2-Hydroxy-5-methyl-cis,cis-muconic semialdehyde (R05295, EC 1.13.11.2). Catalysed by catechol 2,3-dioxygenase: Niako_3352.
2-Hydroxy-5-methyl-cis,cis-muconate <=> 2-Oxo-5-methyl-cis-muconate (R05389, EC 5.3.2.6). Catalysed by 4-oxalocrotonate tautomerase: Niako_0602, Niako_6817.
2,3-Dihydroxytoluene => 2-Hydroxy-6-keto-2,4-heptadienoate. 2,3-Dihydroxytoluene + Oxygen <=> 2-Hydroxy-6-keto-2,4-heptadienoate (R04089, EC 1.13.11.2). Catalysed by catechol 2,3-dioxygenase: Niako_3352.
